Folate biosynthesis in Singulisphaera acidiphila DSM 18658
Subsystem of EMBL GEMs Singulisphaera acidiphila DSM 18658, a genome-scale metabolic model of Singulisphaera acidiphila DSM 18658. It holds 3 reactions and 3 genes.
The model file names no subsystems; reactions are grouped by the subsystem or pathway that their identifiers have in BiGG, VMH, KEGG or MetaCyc, so a group may be only a fragment of its pathway.

1. Dihydroneopterin aldolase
   Dihydroneopterin → Glycolaldehyde + 2 Amino 4 hydroxy 6 hydroxymethyl 7 8 dihydropteridine  (cytosol)
   Genes: WP_015248739.1

2. Dihydropteroate synthase
   4-Aminobenzoate + 2 Amino 4 hydroxy 6 hydroxymethyl 7 8 dihydropteridine → Dihydropteroate + H2O  (cytosol)
   Genes: WP_015249958.1

3. PABB, EC 2.6.1.85
   Chorismate + Ammonium → 4-amino-4-deoxychorismate + H2O  (cytosol)
   Genes: WP_015249489.1